Disease: Zimmerman Laband Syndrome
Species: Mus musculus
Database: Rat Genome Database disease ontology annotations
Identifier: DOID:9004260
Synonyms: Laband syndrome; Zimmermann-Laband syndrome
Parent terms: is a gingival fibromatosis; is a syndrome; is a Congenital Hand Deformities; is a Multiple Abnormalities; is a Craniofacial Abnormalities
Child terms with annotated genes: Zimmermann-Laband Syndrome 1 (1); Zimmermann-Laband Syndrome 3 (2); Zimmermann-Laband Syndrome 2 (1)
Evidence codes: ISO sequence orthology

Genes annotated directly (2):
- Kcnh1 (potassium voltage-gated channel, subfamily H (eag-related), member 1): ISO from ClinVar PMID:25741868; ISO from CTD PMID:25915598
- Atp6v1b2 (ATPase, H+ transporting, lysosomal V1 subunit B2): ISO from ClinVar; ISO from CTD PMID:25915598

Further genes annotated to more specific terms (2):
Kcnn3, Galnt13
